Pathway: IgSF CAM signaling - Metarhizium brunneum
KEGG pathway mbrn04517
Organism: Metarhizium brunneum (Eukaryotes > Fungi > Ascomycetes > Sordariomycetes)
Genes are placed on KEGG's reference pathway by orthology. The organism may not use every step.

[Interactions and regulation (reference wiring, genes placed by orthology)]
MST20 activates cdc42 and RAC1.
ARF6 activates RAC1.
LAS17 indirectly activates arpc5-c group (arpc5-c, ARC19, ARC18, arc1, arp-3, arp2, arc2).
G6M90_00g019020 indirectly activates HOG1 and MAPK.

[Genes]
G6M90_00g019020 (26238082): classical protein kinase C alpha type [K02677; EC 2.7.11.13]
gsk3 (26247327): glycogen synthase kinase 3 beta [K03083; EC 2.7.11.26]
MAPK (26240172): mitogen-activated protein kinase 1/3 [K04371; EC 2.7.11.24]
RAC1 (26245506): Ras-related C3 botulinum toxin substrate 1 [K04392]
cdc42 (26244853): cell division control protein 42 [K04393]
MST20 (26239688): p21-activated kinase 1 [K04409; EC 2.7.11.1]
HOG1 (26237523): p38 MAP kinase [K04441; EC 2.7.11.24]
rhoA_1 (26239066): Ras homolog gene family, member A [K04513]
arpc5-c (26247374): actin related protein 2/3 complex, subunit 5 [K05754]
ARC19 (26243824): actin related protein 2/3 complex, subunit 4 [K05755]
ARC18 (26244047): actin related protein 2/3 complex, subunit 3 [K05756]
arc1 (26240707): actin related protein 2/3 complex, subunit 1A/1B [K05757]
arc2 (26240472): actin related protein 2/3 complex, subunit 2 [K05758]
ksg1 (26241811): 3-phosphoinositide dependent protein kinase-1 [K06276; EC 2.7.11.1]
TUB1_0 (26239449): tubulin alpha [K07374]
TUB1_1 (26240512): tubulin alpha [K07374]
TUBB (26239029): tubulin beta [K07375]
TBB (26239649): tubulin beta [K07375]
RSR1 (26245536): Ras-related protein Rap-1B [K07836]
ARF6 (26247698): ADP-ribosylation factor 6 [K07941]
MYH10 (26243044): myosin heavy chain 9/10/11/14 [K10352]
nudG (90967823): dynein light chain LC8-type [K10418]
arp2 (26247700): actin-related protein 2 [K17260]
arp-3 (26241872): actin-related protein 3 [K18584]
LAS17 (26245599): neural Wiskott-Aldrich syndrome protein [K23612]
